Arabinogalactan biosynthesis - Mycobacterium - Mycolicibacterium gilvum PYR-GCK
KEGG pathway mgi00572
Organism: Mycolicibacterium gilvum PYR-GCK (Prokaryotes > Bacteria > Actinomycetota > Mycolicibacterium)
Genes are placed on KEGG's reference pathway by orthology. The organism may not use every step.
Class: Metabolism > Glycan biosynthesis and metabolism

[Galactofuranan biosynthesis, decaprenyl phosphate + UDP-GlcNAc (+ dTDP-Rha/UDP-Galf) => GL-5 (module M00888, complete in this genome)]
Step 1: Decaprenol phosphate + UDP-N-acetyl-D-glucosamine => GlcNAc-pyrophosphoryldecaprenol. UDP-N-acetyl-D-glucosamine + Decaprenol phosphate <=> UMP + GlcNAc-pyrophosphoryldecaprenol (R12075, EC 2.7.8.35). Catalysed by UDP-GlcNAc:undecaprenyl-phosphate/decaprenyl-phosphate GlcNAc-1-phosphate transferase: Mflv_2310.
Step 2: GlcNAc-pyrophosphoryldecaprenol + dTDP-L-rhamnose => Rhamnosyl-N-acetyl-glucosaminyl-decaprenyl diphosphate. dTDP-L-rhamnose + GlcNAc-pyrophosphoryldecaprenol <=> dTDP + Rhamnosyl-N-acetyl-glucosaminyl-decaprenyl diphosphate (R12077, EC 2.4.1.289). Catalysed by N-acetylglucosaminyl-diphospho-decaprenol L-rhamnosyltransferase: Mflv_4735.
Step 3: Rhamnosyl-N-acetyl-glucosaminyl-decaprenyl diphosphate + UDP-alpha-D-galactofuranose => Glycolipid 3. UDP-alpha-D-galactofuranose + Rhamnosyl-N-acetyl-glucosaminyl-decaprenyl diphosphate <=> UDP + Glycolipid 3 (R12078, EC 2.4.1.287). Catalysed by rhamnopyranosyl-N-acetylglucosaminyl-diphospho-decaprenol beta-1,3/1,4-galactofuranosyltransferase: Mflv_1185.
Step 4: Glycolipid 3 => Glycolipid 4. UDP-alpha-D-galactofuranose + Glycolipid 3 <=> UDP + Glycolipid 4 (R12079, EC 2.4.1.287). Catalysed by rhamnopyranosyl-N-acetylglucosaminyl-diphospho-decaprenol beta-1,3/1,4-galactofuranosyltransferase: Mflv_1185.
Step 5: Glycolipid 4 => Glycolipid 5. UDP-alpha-D-galactofuranose + Glycolipid 4 <=> UDP + Glycolipid 5 (R12080, EC 2.4.1.288). Catalysed by galactofuranosylgalactofuranosylrhamnosyl-N-acetylglucosaminyl-diphospho-decaprenol beta-1,5/1,6-galactofuranosyltransferase: Mflv_1160.

[Further reactions]
- AGP + Trehalose monomycolate => mAGP. Trehalose monomycolate + AGP <=> alpha,alpha-Trehalose + mAGP (R13278, EC 2.3.1.-). Catalysed by diacylglycerol O-acyltransferase / trehalose O-mycolyltransferase / mycolyltransferase Ag85: Mflv_1164, Mflv_3241, Mflv_3335, Mflv_4459, Mflv_5146.

[Other genes on the map]
- Mflv_1176: putative conserved transmembrane protein [K13686; EC 2.4.2.46]
- Mflv_1163: conserved hypothetical protein [K13687; EC 2.4.2.-]
- Mflv_3915: putative conserved integral membrane protein [K16647; EC 2.4.2.47]
- Mflv_1174: cell wall arabinan synthesis protein [K11385; EC 2.4.2.-]
- Mflv_1173: cell wall arabinan synthesis protein [K11386; EC 2.4.2.-]
- Mflv_0418: putative conserved transmembrane protein [K16648; EC 2.4.2.-]
- Mflv_4737: cell envelope-related transcriptional attenuator [K27775]

[Modules complete in this genome]
- Galactofuranan biosynthesis, decaprenyl phosphate + UDP-GlcNAc (+ dTDP-Rha/UDP-Galf) => GL-5 (M00888)
